beta-Lactam resistance - Shinella sp. HZN7
KEGG pathway shz01501
Organism: Shinella sp. HZN7 (Prokaryotes > Bacteria > Alphaproteobacteria > Shinella)
Projected from a reference pathway through KEGG orthologs, so not all of it need apply to this organism.
Class: Human Diseases > Drug resistance: antimicrobial

The beta-lactam antibiotics are the most widely used group of antibiotics, which exert their effect by interfering with the structural crosslinking of peptidoglycans in bacterial cell walls. Over the past decades, a rapid increase in the number of beta-lactam-resistant clinical isolates is observed. Bacterial resistance to beta-lactam antibiotics can be achieved by any of the following strategies: producing inactivating enzymes called beta-lactamases, altering the beta-lactam targets of penicillin-binding proteins (PBPs), reducing transport of beta-lactams into the periplasmic space via changes in porins, and using the mechanisms for exclusion of beta-lactams by way of efflux pumps. Resistance may result from intrinsic properties of organisms, through gene mutations, and through plasmid- and transposon-specified genes.

Interactions and regulation (reference wiring, genes placed by orthology)
UDPMurNAc(oyl-L-Ala-D-gamma-Glu-L-Lys-D-Ala-D-Ala) inhibits shn_12600 [ampR]/shn_30745 [ampR].
shn_07905 [nagZ]/shn_29145 [nagZ] indirectly inhibits shn_12600 [ampR]/shn_30745 [ampR].
shn_11260 [nalD] represses expression of shn_26985 [acrA]/shn_11270 [acrA] and shn_26990 [acrB]/shn_11265 [acrB].
shn_12605 [oxa] inhibits beta-Lactam antibiotics.
beta-Lactam antibiotics inhibits shn_20760 [mrcA]/shn_05440 [mrcA]/shn_07345 [mrcA], shn_28420 [ftsI]/shn_11770 [ftsI] and the complex of shn_26990 [acrB]/shn_11265 [acrB] + shn_26985 [acrA]/shn_11270 [acrA] + shn_07855 [tolC].
beta-Lactam antibiotics indirectly activates shn_16130 [oppA] group (shn_16130 [oppA], shn_16125 [oppB], shn_16120 [oppC], shn_16115 [oppF]).
shn_16130 [oppA] group indirectly activates shn_07905 [nagZ]/shn_29145 [nagZ].
shn_06000 [penP] inhibits beta-Lactam antibiotics.

Genes
shn_07905: beta-hexosaminidase [K01207; EC 3.2.1.52]
shn_29145: beta-hexosaminidase [K01207; EC 3.2.1.52]
shn_12600: LysR family transcriptional regulator [K17850]
shn_30745: hypothetical protein [K17850]
shn_16130: ABC transporter substrate-binding protein [K15580]
shn_16125: ABC transporter [K15581]
shn_16120: peptide ABC transporter permease [K15582]
shn_16115: microcin ABC transporter ATP-binding protein [K10823, K15583]
shn_06000: class A beta-lactamase [K17836; EC 3.5.2.6]
shn_27130: RNA ligase RtcB family protein [K18148]
shn_11260: TetR family transcriptional regulator [K18135]
shn_26985: efflux transporter periplasmic adaptor subunit [K03585]
shn_11270: efflux transporter periplasmic adaptor subunit [K03585]
shn_26990: aminoglycoside/multidrug transporter permease [K18138]
shn_11265: multidrug efflux RND transporter permease subunit [K18138]
shn_07855: transporter [K12340]
shn_20760: penicillin-binding protein [K05366; EC 2.4.99.28, 3.4.16.4]
shn_05440: penicillin-binding protein [K05366; EC 2.4.99.28, 3.4.16.4]
shn_07345: penicillin-binding protein [K05366; EC 2.4.99.28, 3.4.16.4]
shn_28420: cell division protein [K03587; EC 3.4.16.4]
shn_11770: cell division protein [K03587; EC 3.4.16.4]
shn_12605: class D beta-lactamase [K17838; EC 3.5.2.6]
